Lipoprotein biosynthesis (diacylglyceryl transfer) in Estrella lausannensis

Class: Protein modification. Proteins placed by automatic annotation (unreviewed entries).

Member: phosphatidylglycerol--prolipoprotein diacylglyceryl transferase (EC 2.5.1.145). Genes: lgt (ELAC_1925, A0A0H5E7E0)
  L-cysteinyl-[prolipoprotein] + a 1,2-diacyl-sn-glycero-3-phospho-(1'-sn-glycerol) = an S-1,2-diacyl-sn-glyceryl-L-cysteinyl-[prolipoprotein] + sn-glycerol 1-phosphate + H(+) [RHEA:56712]
